Pathway: Carbon fixation pathways in prokaryotes - Cellulomonas wangsupingiae
KEGG pathway cwn00720
Organism: Cellulomonas wangsupingiae (Prokaryotes > Bacteria > Actinomycetota > Cellulomonas)
Derived from the reference map by orthology, which does not show that the pathway is active here.
Class: Metabolism > Energy metabolism

Phosphate acetyltransferase-acetate kinase pathway, acetyl-CoA => acetate (module M00579, complete in this genome)
(1) Acetyl-CoA <=> Acetyl phosphate. Acetyl-CoA + Orthophosphate <=> CoA + Acetyl phosphate (R00230, EC 2.3.1.8). Catalysed by phosphate acetyltransferase: pta (NP075_13420).
(2) Acetyl phosphate <=> Acetate. ATP + Acetate <=> ADP + Acetyl phosphate (R00315, EC 2.7.2.1). Catalysed by acetate kinase: NP075_13425.

Reductive citrate cycle (Arnon-Buchanan cycle) (module M00173, partly present)
(1) Acetyl-CoA => Pyruvate. Reaction R01196 or R10866. No gene is listed for this step.
(2) Pyruvate => Phosphoenolpyruvate. ATP + Pyruvate + Orthophosphate <=> AMP + Phosphoenolpyruvate + Diphosphate (R00206, EC 2.7.9.1). Catalysed by pyruvate, orthophosphate dikinase: ppdK (NP075_11610).
(3) Phosphoenolpyruvate => Oxaloacetate. Orthophosphate + Oxaloacetate <=> H2O + Phosphoenolpyruvate + CO2 (R00345, EC 4.1.1.31). Catalysed by phosphoenolpyruvate carboxylase: NP075_11825.
(4) Oxaloacetate => (S)-Malate. (S)-Malate + NAD+ <=> Oxaloacetate + NADH + H+ (R00342, EC 1.1.1.37). Catalysed by malate dehydrogenase: NP075_00370, NP075_13150.
(5) (S)-Malate <=> Fumarate. (S)-Malate <=> Fumarate + H2O (R01082, EC 4.2.1.2). Catalysed by fumarate hydratase, class II: NP075_04945.
(6) Fumarate <=> Succinate. Quinone + Succinate <=> Hydroquinone + Fumarate (R02164, EC 1.3.5.1). Catalysed by succinate dehydrogenase flavoprotein subunit: sdhA (NP075_05185), NP075_09990, NP075_15840; succinate dehydrogenase iron-sulfur subunit: NP075_05180, NP075_09985; succinate dehydrogenase cytochrome b subunit: sdhC (NP075_05195), NP075_09995; succinate dehydrogenase membrane anchor subunit: NP075_05190.
(7) Succinate => Succinyl-CoA. ATP + Succinate + CoA <=> ADP + Orthophosphate + Succinyl-CoA (R00405, EC 6.2.1.5). Catalysed by succinyl-CoA synthetase alpha subunit: sucD (NP075_13215); succinyl-CoA synthetase beta subunit: sucC (NP075_13220).
(8) Succinyl-CoA => 2-Oxoglutarate. Reaction R01197. No gene is listed for this step.
(9) 2-Oxoglutarate => Isocitrate. Isocitrate + NADP+ <=> 2-Oxoglutarate + CO2 + NADPH + H+ (R00267, EC 1.1.1.42). Catalysed by isocitrate dehydrogenase: NP075_13165.
(10) Isocitrate => cis-Aconitate. Isocitrate <=> cis-Aconitate + H2O (R01900, EC 4.2.1.3). Catalysed by aconitate hydratase: NP075_08865.
(11) cis-Aconitate => Citrate. Citrate <=> cis-Aconitate + H2O (R01325, EC 4.2.1.3). Catalysed by aconitate hydratase: NP075_08865.
(12) Citrate => (3S)-Citryl-CoA. Reaction R01322. No gene is listed for this step.
(13) (3S)-Citryl-CoA => Oxaloacetate + Acetyl-CoA. Reaction R00354. No gene is listed for this step.

Further reactions
* Acetoacetyl-CoA => Acetyl-CoA. 2 Acetyl-CoA <=> CoA + Acetoacetyl-CoA (R00238, EC 2.3.1.9). Catalysed by acetyl-CoA C-acetyltransferase: NP075_15400, NP075_18710.
* 10-Formyltetrahydrofolate => 5,10-Methenyltetrahydrofolate. 5,10-Methenyltetrahydrofolate + H2O <=> 10-Formyltetrahydrofolate + H+ (R01655, EC 3.5.4.9). Catalysed by methylenetetrahydrofolate dehydrogenase (NADP+) / methenyltetrahydrofolate cyclohydrolase: NP075_13050.
* 5,10-Methenyltetrahydrofolate => 5,10-Methylenetetrahydrofolate. 5,10-Methylenetetrahydrofolate + NADP+ <=> 5,10-Methenyltetrahydrofolate + NADPH (R01220, EC 1.5.1.5). Catalysed by methylenetetrahydrofolate dehydrogenase (NADP+) / methenyltetrahydrofolate cyclohydrolase: NP075_13050.
* 5,10-Methylenetetrahydrofolate => 5-Methyltetrahydrofolate. 5-Methyltetrahydrofolate + NAD+ <=> 5,10-Methylenetetrahydrofolate + NADH + H+ (R07168, EC 1.5.1.54). Catalysed by methylenetetrahydrofolate reductase (NADH): NP075_00495.
* Acetate => Acetyl-CoA. ATP + Acetate + CoA <=> AMP + Diphosphate + Acetyl-CoA (R00235, EC 6.2.1.1). Catalysed by acetyl-CoA synthetase: acs (NP075_06970), acs (NP075_14590).

Modules complete in this genome
* Phosphate acetyltransferase-acetate kinase pathway, acetyl-CoA => acetate (M00579)
